A KEGG organism pathway
Organism: Ornithinimicrobium faecis (Prokaryotes > Bacteria > Actinomycetota > Ornithinimicrobium)
Projected from a reference pathway through KEGG orthologs, so not all of it need apply to this organism.

[Genes]
secA (NF556_13885): (GenBank) preprotein translocase subunit SecA [K03070; EC 7.4.2.8]
secE (NF556_04355): preprotein translocase subunit SecE [K03073]
secF (NF556_10360): preprotein translocase subunit SecF [K03074]
secG (NF556_11495): preprotein translocase subunit SecG [K03075]
secY (NF556_04545): preprotein translocase subunit SecY [K03076]
ffh (NF556_13355): (GenBank) signal recognition particle protein [K03106; EC 3.6.5.4]
ftsY (NF556_13365): fused signal recognition particle receptor [K03110]
tatC (NF556_11045): sec-independent protein translocase protein TatC [K03118]
yajC (NF556_10350): preprotein translocase subunit YajC [K03210]
NF556_03520: YidC/Oxa1 family membrane protein insertase [K03217]

Name of this pathway: Bacterial secretion system - Ornithinimicrobium faecis
KEGG pathway ofa03070
Class: Environmental Information Processing > Membrane transport
